Organism: Longibaculum muris. Proteins placed by automatic annotation (unreviewed entries).

Other members. Genes: lspA (EDD60_10427, A0A4R3Z8K6)

Pathway: lipoprotein biosynthesis (signal peptide cleavage) (protein modification) in Longibaculum muris.
